Organism: Actinoplanes digitatis. Proteins placed by automatic annotation (unreviewed entries).

Other members. Genes: BJ971_001066 (A0A7W7HTK5)

Pathway: acetoin degradation (ketone degradation) in Actinoplanes digitatis.
